UDP-N-acetyl-alpha-D-glucosamine biosynthesis in Tunturiibacter empetritectus

Class: Nucleotide-sugar biosynthesis. Proteins placed by automatic annotation (unreviewed entries).

Sub-pathway: UDP-N-acetyl-alpha-D-glucosamine from N-acetyl-alpha-D-glucosamine 1-phosphate
Step 1 of 1: UDP-N-acetylglucosamine diphosphorylase (EC 2.7.7.23); glucosamine-1-phosphate N-acetyltransferase (EC 2.3.1.157). Genes: glmU (HDF08_002580, A0A852VC54)
  N-acetyl-alpha-D-glucosamine 1-phosphate + UTP + H(+) = UDP-N-acetyl-alpha-D-glucosamine + diphosphate [RHEA:13509]
  alpha-D-glucosamine 1-phosphate + acetyl-CoA = N-acetyl-alpha-D-glucosamine 1-phosphate + CoA + H(+) [RHEA:13725]
